Butirosin and neomycin biosynthesis in Moniliophthora perniciosa (strain FA553 / isolate CP02)
Subsystem of Path2Models BMID000000141409, a genome-scale metabolic model of Moniliophthora perniciosa (strain FA553 / isolate CP02). It holds 1 reaction and 2 genes.
The model assigns no subsystems; reactions are grouped by the KEGG pathway of their KEGG reaction, so a group may be only a fragment of its pathway. Arrows are two-way because the pipeline did not curate directions.

1. ATP:D-glucose 6-phosphotransferase, EC 2.7.1.1, 2.7.1.2
   H(+) + beta-D-glucose 6-phosphate(2-) + ADP <-> ATP + D-glucopyranose  (intracellular)
   Genes: MPER_06863 or MPER_13256

Genes: MPER_06863, MPER_13256